# O-Antigen nucleotide sugar biosynthesis - Luteibacter flocculans
KEGG pathway lfl00541
Organism: Luteibacter flocculans (Prokaryotes > Bacteria > other Gammaproteobacteria > Luteibacter)
Genes are placed on KEGG's reference pathway by orthology. The organism may not use every step.
Class: Metabolism > Glycan biosynthesis and metabolism

[CMP-KDO biosynthesis, ribulose-5P => CMP-KDO (module M00063, complete in this genome)]
Step 1: D-Ribulose 5-phosphate <=> D-Arabinose 5-phosphate. D-Arabinose 5-phosphate <=> D-Ribulose 5-phosphate (R01530, EC 5.3.1.13). Catalysed by arabinose-5-phosphate isomerase: IM816_14220.
Step 2: D-Arabinose 5-phosphate => 3-Deoxy-D-manno-octulosonate 8-phosphate. 3-Deoxy-D-manno-octulosonate 8-phosphate + Orthophosphate <=> Phosphoenolpyruvate + D-Arabinose 5-phosphate + H2O (R03254, EC 2.5.1.55). Catalysed by 2-dehydro-3-deoxyphosphooctonate aldolase (KDO 8-P synthase): kdsA (IM816_11590).
Step 3: 3-Deoxy-D-manno-octulosonate 8-phosphate => 3-Deoxy-D-manno-octulosonate. 3-Deoxy-D-manno-octulosonate 8-phosphate + H2O <=> 3-Deoxy-D-manno-octulosonate + Orthophosphate (R03350, EC 3.1.3.45). Catalysed by 3-deoxy-D-manno-octulosonate 8-phosphate phosphatase (KDO 8-P phosphatase): IM816_14225.
Step 4: 3-Deoxy-D-manno-octulosonate => CMP-3-deoxy-D-manno-octulosonate. CTP + 3-Deoxy-D-manno-octulosonate <=> Diphosphate + CMP-3-deoxy-D-manno-octulosonate (R03351, EC 2.7.7.38). Catalysed by 3-deoxy-manno-octulosonate cytidylyltransferase (CMP-KDO synthetase): kdsB (IM816_05600).

[dTDP-L-Rha biosynthesis, Glc-1P => dTDP-L-Rha (module M00793, complete in this genome)]
Step 1: D-Glucose 1-phosphate => dTDP-glucose. dTTP + D-Glucose 1-phosphate <=> Diphosphate + dTDP-glucose (R02328, EC 2.7.7.24). Catalysed by glucose-1-phosphate thymidylyltransferase: rfbA (IM816_14505).
Step 2: dTDP-glucose => dTDP-4-oxo-6-deoxy-D-glucose. dTDP-glucose <=> dTDP-4-oxo-6-deoxy-D-glucose + H2O (R06513, EC 4.2.1.46). Catalysed by dTDP-glucose 4,6-dehydratase: rfbB (IM816_14500).
Step 3: dTDP-4-oxo-6-deoxy-D-glucose <=> dTDP-4-dehydro-beta-L-rhamnose (R06514, EC 5.1.3.13). Catalysed by dTDP-4-dehydrorhamnose 3,5-epimerase: rfbC (IM816_14510).
Step 4: dTDP-4-dehydro-beta-L-rhamnose => dTDP-L-rhamnose. dTDP-L-rhamnose + NADP+ <=> dTDP-4-dehydro-beta-L-rhamnose + NADPH + H+ (R02777, EC 1.1.1.133). Catalysed by dTDP-4-dehydrorhamnose reductase: rfbD (IM816_14515).

[GDP-L-Fuc biosynthesis, GDP-Man => GDP-L-Fuc (module M01016, complete in this genome)]
Step 1: GDP-mannose => GDP-4-dehydro-6-deoxy-D-mannose. GDP-mannose <=> GDP-4-dehydro-6-deoxy-D-mannose + H2O (R00888, EC 4.2.1.47). Catalysed by GDPmannose 4,6-dehydratase: gmd (IM816_04745).
Step 2: GDP-4-dehydro-6-deoxy-D-mannose => GDP-L-fucose. GDP-L-fucose + NADP+ <=> GDP-4-dehydro-6-deoxy-D-mannose + NADPH + H+ (R05692, EC 1.1.1.271). Catalysed by GDP-L-fucose synthase: IM816_04740.

[UDP-GalNAcA biosynthesis, UDP-GlcNAc => UDP-GalNAcA (module M01036, partly present)]
Step 1: UDP-N-acetyl-alpha-D-glucosamine => UDP-N-acetyl-2-amino-2-deoxy-D-glucuronate. UDP-N-acetyl-alpha-D-glucosamine + 2 NAD+ + H2O <=> UDP-N-acetyl-2-amino-2-deoxy-D-glucuronate + 2 NADH + 2 H+ (R00421, EC 1.1.1.136). Catalysed by UDP-N-acetyl-D-glucosamine/UDP-N-acetyl-D-galactosamine dehydrogenase: tviB (IM816_06205), tviB (IM816_08315).
Step 2: UDP-N-acetyl-2-amino-2-deoxy-D-glucuronate <=> UDP-N-acetyl-D-galactosaminuronic acid. Reaction R08706. No gene is listed for this step.
Step 3: From the substrate of step 1: UDP-N-acetyl-alpha-D-glucosamine => UDP-N-acetyl-D-galactosamine. Reaction R00418. No gene is listed for this step.
Step 4: UDP-N-acetyl-D-galactosamine => UDP-N-acetyl-D-galactosaminuronic acid. UDP-N-acetyl-D-galactosamine + 2 NAD+ + H2O <=> UDP-N-acetyl-D-galactosaminuronic acid + 2 NADH + 2 H+ (R06894, EC 1.1.1.-). Catalysed by UDP-N-acetyl-D-glucosamine/UDP-N-acetyl-D-galactosamine dehydrogenase: tviB.

[Further reactions]
- UDP-glucose => UDP-glucuronate. UDP-glucose + H2O + 2 NAD+ <=> UDP-glucuronate + 2 NADH + 2 H+ (R00286, EC 1.1.1.22). Catalysed by UDPglucose 6-dehydrogenase: IM816_07370.
- CDP-4-dehydro-6-deoxy-D-glucose => CDP-4-dehydro-3,6-dideoxy-D-glucose. CDP-4-dehydro-3,6-dideoxy-D-glucose + NAD+ + H2O <=> CDP-4-dehydro-6-deoxy-D-glucose + NADH + H+ (R03391, EC 1.17.1.1). Catalysed by CDP-4-dehydro-6-deoxyglucose reductase, E3: IM816_16305.
- CDP-4-dehydro-6-deoxy-D-glucose => CDP-4-dehydro-3,6-dideoxy-D-glucose. CDP-4-dehydro-3,6-dideoxy-D-glucose + NADP+ + H2O <=> CDP-4-dehydro-6-deoxy-D-glucose + NADPH + H+ (R03392, EC 1.17.1.1). Catalysed by CDP-4-dehydro-6-deoxyglucose reductase, E3: IM816_16305.
- D-Mannose 1-phosphate <=> GDP-mannose. GTP + D-Mannose 1-phosphate <=> Diphosphate + GDP-mannose (R00885, EC 2.7.7.13). Catalysed by mannose-1-phosphate guanylyltransferase / mannose-6-phosphate isomerase: IM816_14520.
- D-Glucose 1-phosphate <=> UDP-glucose. UTP + D-Glucose 1-phosphate <=> Diphosphate + UDP-glucose (R00289, EC 2.7.7.9). Catalysed by UTP--glucose-1-phosphate uridylyltransferase: galU (IM816_06955).
- N-Acetyl-alpha-D-glucosamine 1-phosphate => UDP-N-acetyl-alpha-D-glucosamine. UTP + N-Acetyl-alpha-D-glucosamine 1-phosphate <=> Diphosphate + UDP-N-acetyl-alpha-D-glucosamine (R00416, EC 2.7.7.23). Catalysed by bifunctional UDP-N-acetylglucosamine pyrophosphorylase / glucosamine-1-phosphate N-acetyltransferase: glmU (IM816_17455).

[Modules complete in this genome]
- CMP-KDO biosynthesis, ribulose-5P => CMP-KDO (M00063)
- dTDP-L-Rha biosynthesis, Glc-1P => dTDP-L-Rha (M00793)
- GDP-L-Fuc biosynthesis, GDP-Man => GDP-L-Fuc (M01016)
